Organism: Comamonas aquatica DA1877. Proteins placed by automatic annotation (unreviewed entries).

Member: glycine hydroxymethyltransferase (EC 2.1.2.1). Genes: glyA (AX13_16645, A0A014NM23)
  (6R)-5,10-methylene-5,6,7,8-tetrahydrofolate + glycine + H2O = (6S)-5,6,7,8-tetrahydrofolate + L-serine [RHEA:15481]
Member: methylenetetrahydrofolate reductase (NADH) (EC 1.5.1.54); methylenetetrahydrofolate reductase [NAD(P)H] (EC 1.5.1.20). Genes: AX13_15675 (A0A014P3K1)
  (6S)-5-methyl-5,6,7,8-tetrahydrofolate + NAD(+) = (6R)-5,10-methylene-5,6,7,8-tetrahydrofolate + NADH + H(+) [RHEA:19821]
Member: methylenetetrahydrofolate dehydrogenase (NADP(+)) (EC 1.5.1.5); methenyltetrahydrofolate cyclohydrolase (EC 3.5.4.9). Genes: folD (AX13_01630, A0A014MPH4)
  (6R)-5,10-methylene-5,6,7,8-tetrahydrofolate + NADP(+) = (6R)-5,10-methenyltetrahydrofolate + NADPH [RHEA:22812]
  (6R)-5,10-methenyltetrahydrofolate + H2O = (6R)-10-formyltetrahydrofolate + H(+) [RHEA:23700]

Pathway: tetrahydrofolate interconversion (one-carbon metabolism) in Comamonas aquatica DA1877.
